Nitrogen metabolism in Xenorhabdus hominickii ANU1
Subsystem of EMBL GEMs Xenorhabdus hominickii ANU1, a genome-scale metabolic model of Xenorhabdus hominickii ANU1. It holds 5 reactions and 1 gene.
The model file names no subsystems; reactions are grouped by the subsystem or pathway that their identifiers have in BiGG, VMH, KEGG or MetaCyc, so a group may be only a fragment of its pathway.

1. 4-(2-Aminoethyl)-1,2-benzenediol:oxygen oxidoreductase(deaminating)(flavin-containing) (42A12BOOXpp), EC 1.4.99.4
   Dopamine + H2O + O2 -> 3,4-Dihydroxyphenylacetaldehyde + Hydrogen peroxide + Ammonium  (periplasm)

2. Nitrate reductase (Menaquinol-8) (periplasm) (NO3R2bpp), EC 1.7.99.4
   Menaquinol 8 [cytosol] + Nitrate [periplasm] -> Menaquinone 8 [cytosol] + H2O [periplasm] + Nitrite [periplasm]

3. Nitric oxide dioxygenase (NODOx), EC 1.14.12.17
   NADH + 2 Nitric oxide + 2 O2 -> H+ + NAD+ + 2 Nitrate  (cytosol)
   Genes: WP_069315063.1

4. Nitric oxide dioxygenase (NODOy), EC 1.14.12.17
   NADPH + 2 Nitric oxide + 2 O2 -> H+ + NADP+ + 2 Nitrate  (cytosol)
   Genes: WP_069315063.1

5. Tyramine:oxygen oxidoreductase(deaminating)(flavin-containing) (periplasm) (TYROXDApp), EC 1.4.99.4
   H2O + O2 + Tyramine -> 4-Hydroxyphenylacetaldehyde + Hydrogen peroxide + Ammonium  (periplasm)